Methylglyoxal Metabolism in Desulfovibrio oxyclinae DSM 11498
Subsystem of EMBL GEMs Desulfovibrio oxyclinae DSM 11498, a genome-scale metabolic model of Desulfovibrio oxyclinae DSM 11498. It holds 3 reactions and 2 genes.
The model file names no subsystems; reactions are grouped by the subsystem or pathway that their identifiers have in BiGG, VMH, KEGG or MetaCyc, so a group may be only a fragment of its pathway.

1. Hydroxyacylglutathione hydrolase, EC 3.1.2.6
   H2O + (R)-S-Lactoylglutathione -> Reduced glutathione + H+ + D-Lactate  (cytosol)
   Genes: WP_018124049.1

2. Lacaldehyde reductase (R-propane-1,2-diol forming), EC 1.1.1.77
   H+ + D-Lactaldehyde + NADH <-> (R)-Propane-1,2-diol + NAD+  (cytosol)
   Genes: WP_018125562.1

3. Methylglyoxal synthase, EC 4.2.3.3
   Dihydroxyacetone phosphate -> Methylglyoxal + Phosphate  (cytosol)
   Genes: none (spontaneous)